Receptor: ACVR1C
Organism: Pan troglodytes

Ligands in cell-cell communication lists:
- CRIPTO: listed by ConnectomeDB2025; inferred from the human pair; PMID 11485994
- GDF11: listed by ConnectomeDB2025; inferred from the human pair; PMID 16845371
- GDF3: listed by ConnectomeDB2025; inferred from the human pair; PMID 18480259
- INHBA: listed by ConnectomeDB2025; inferred from the human pair; PMID 15196700
- INHBB: listed by ConnectomeDB2025; inferred from the human pair; PMID 15196700
- INHBC: listed by ConnectomeDB2025; inferred from the human pair; PMID 35736809, 39283655
- INHBE: listed by ConnectomeDB2025; inferred from the human pair; PMID 37523551, 38533769
- NODAL: listed by ConnectomeDB2025; inferred from the human pair; PMID 11485994, 12606401